Phosphatidylglycerol biosynthesis in Halomonas salipaludis

Class: Phospholipid metabolism. Proteins placed by automatic annotation (unreviewed entries).

Sub-pathway: phosphatidylglycerol from CDP-diacylglycerol
Step 2 of 2: phosphatidylglycerophosphatase (EC 3.1.3.27). Genes: CK498_11905 (A0A2A2EU73), CK498_03720 (A0A2A2F3P1)
  a 1,2-diacyl-sn-glycero-3-phospho-(1'-sn-glycero-3'-phosphate) + H2O = a 1,2-diacyl-sn-glycero-3-phospho-(1'-sn-glycerol) + phosphate [RHEA:33751]
